Peroxisome - Dolosigranulum pigrum
KEGG pathway dpm04146
Organism: Dolosigranulum pigrum (Prokaryotes > Bacteria > Bacilli > Dolosigranulum)
Genes are placed on KEGG's reference pathway by orthology. The organism may not use every step.
Class: Cellular Processes > Transport and catabolism

Peroxisomes are essential organelles that play a key role in redox signalling and lipid homeostasis. They contribute to many crucial metabolic processes such as fatty acid oxidation, biosynthesis of ether lipids and free radical detoxification. The biogenesis of peroxisomes starts with the early peroxins PEX3, PEX16 and PEX19 and proceeds via several steps. The import of membrane proteins into peroxisomes needs PEX19 for recognition, targeting and insertion via docking at PEX3. Matrix proteins in the cytosol are recognized by peroxisomal targeting signals (PTS) and transported to the docking complex at the peroxisomal membrane. Peroxisomes' deficiencies lead to severe and often fatal inherited peroxisomal disorders (PD). PDs are usually classified in two groups. The first group is disorders of peroxisome biogenesis which include Zellweger syndrome, and the second group is single peroxisomal enzyme deficiencies.

Genes:
  mvk (FNV33_07520): mevalonate kinase [K00869; EC 2.7.1.36]
  FNV33_04800: superoxide dismutase [K04564; EC 1.15.1.1]
